Pathway: Toluene degradation - Streptantibioticus cattleyicolor NRRL 8057 = DSM 46488
KEGG pathway scy00623
Organism: Streptantibioticus cattleyicolor NRRL 8057 = DSM 46488 (Prokaryotes > Bacteria > Actinomycetota > Streptantibioticus)
Derived from the reference map by orthology, which does not show that the pathway is active here.
Class: Metabolism > Xenobiotics biodegradation and metabolism

Reactions
Benzyl alcohol => Benzaldehyde. Benzyl alcohol + NAD+ <=> Benzaldehyde + NADH + H+ (R01763, EC 1.1.1.90). Catalysed by aryl-alcohol dehydrogenase: SCATT_p02560, SCATT_p16700.
3-Chloro-2-methyldienelactone => 3-Chloro-2-methylmaleylacetate. 3-Chloro-2-methyldienelactone + H2O <=> 3-Chloro-2-methylmaleylacetate (R09220, EC 3.1.1.45). Catalysed by carboxymethylenebutenolidase: SCATT_04810, SCATT_p09810.
2-Chloro-5-methyl-cis-dienelactone => 2-Chloro-5-methylmaleylacetate. 2-Chloro-5-methyl-cis-dienelactone + H2O <=> 2-Chloro-5-methylmaleylacetate (R09222, EC 3.1.1.45). Catalysed by carboxymethylenebutenolidase: SCATT_04810, SCATT_p09810.

Compounds on the reference map, across all species
Succinyl-CoA; 4-Hydroxybenzoate; Benzoate; 3,4-Dihydroxybenzoate; Benzaldehyde; Benzoyl-CoA; Benzyl alcohol; 3-Hydroxybenzoate; 4-Hydroxybenzaldehyde; Toluene; 3-Cresol; 4-Cresol; o-Cresol; 4-Sulfobenzoate; 2,3-Dihydroxytoluene; 3-Hydroxybenzaldehyde; 3-Hydroxybenzyl alcohol; 3-Methyl-cis,cis-hexadienedioate; 3-Methylmuconolactone; 4-Methylmuconolactone; Toluene-cis-dihydrodiol; Toluene-4-sulfonate; 4-Sulfobenzyl alcohol; 4-Sulfobenzaldehyde; 4-Methylcatechol; Benzylsuccinate; Benzylsuccinyl-CoA; E-Phenylitaconyl-CoA; (2S)-[(R)-Hydroxy(phenyl)methyl]succinyl-CoA; (S)-2-Benzoylsuccinyl-CoA; 2,4-Dimethylphenol; 2,4-Dichlorotoluene; 4,6-Dichloro-3-methyl-cis-1,2-dihydroxycyclohexa-3,5-diene; 4,6-Dichloro-3-methylcatechol; 3,5-Dichloro-2-methylmuconate; 2-Chloro-5-methyl-cis-dienelactone; 2-Chloro-5-methylmaleylacetate; 5-Methylmaleylacetate; 2-Methyl-3-oxoadipate; 3,5-Dichloro-2-methylmuconolactone; 3-Chloro-2-methyldienelactone; 3-Chloro-2-methylmaleylacetate; 4-Methyl-3-oxoadipate-enol-lactone; 4-Methyl-3-oxoadipate; 4-Hydroxy-3-methylbenzaldehyde; 4-Hydroxy-3-methylbenzoate; 4-Hydroxyisophthalate

Related pathways
Benzoate degradation; Xylene degradation
